2025884.3 (emmamglass/ProbioticsAndWomensHealth): Valine, leucine and isoleucine biosynthesis
Organism: Aggregatibacter kilianii
17 reactions and 12 genes.
The model file names no subsystems; reactions are grouped by the subsystem or pathway that their identifiers have in BiGG, VMH, KEGG or MetaCyc, so a group may be only a fragment of its pathway.
Gene identifiers with a prefix, such as aap:NT05HA_1566, appear to be sequence matches in KEGG and can belong to other species.

1. (R)-2-Methylmalate Hydro-Lyase, EC 4.2.1.35
   D-Citramalate ⇌ H2O + Citraconate  (cytosol)
   Genes: aap:NT05HA_1566 or aap:NT05HA_1567

2. 2-methylmaleate hydratase
   Citraconate + H2O ⇌ D-erythro-3-Methylmalate  (cytosol)
   Genes: aap:NT05HA_1566 or aap:NT05HA_1567

3. (2R,3S)-3-methylmalate:NAD+ oxidoreductase, EC 1.1.1.85
   NAD + D-erythro-3-Methylmalate → NADH + CO2 + 2-Oxobutyrate  (cytosol)
   Genes: hpr:PARA_09750

4. Acetolactate Synthase, EC 2.2.1.6
   Pyruvate + H+ + 2-Oxobutyrate ⇌ CO2 + 2-Aceto-2-hydroxybutanoate  (cytosol)
   Genes: aseg:NCTC10977_01516 or aaz:ADJ80_01385 or aaz:ADJ80_08545 or aaz:ADJ80_01390

5. (S)-2-Aceto-2-hydroxybutanoate:NADP+ oxidoreductase (isomerizing), EC 1.1.1.86, 5.4.99.3
   2-Aceto-2-hydroxybutanoate ⇌ (R)-3-Hydroxy-3-methyl-2-oxopentanoate  (cytosol)
   Genes: aaz:ADJ80_04200

6. (R)-2,3-Dihydroxy-3-methylpentanoate:NADP+ oxidoreductase, EC 1.1.1.86
   NADP + 2,3-Dihydroxy-3-methylvalerate ⇌ NADPH + H+ + (R)-3-Hydroxy-3-methyl-2-oxopentanoate  (cytosol)
   Genes: aaz:ADJ80_04200

7. Isopropylmalate Isomerase, EC 4.2.1.33
   3-Isopropylmalate ⇌ H2O + 2-Isopropylmaleate  (cytosol)
   Genes: aap:NT05HA_1566 or aap:NT05HA_1567

8. Isopropylmalate Isomerase, EC 4.2.1.33
   2-Isopropylmalate ⇌ 2-Isopropylmaleate + H2O  (cytosol)
   Genes: aap:NT05HA_1566 or aap:NT05HA_1567

9. Valine--Pyruvate Aminotransferase, EC 2.6.1.66
   L-Valine + Pyruvate ⇌ 3-Methyl-2-oxobutanoate + L-Alanine  (cytosol)
   Genes: aap:NT05HA_2365 or lhk:LHK_02491

10. 2-Isopropylmalate Synthase, EC 2.3.3.13, 4.1.3.12
   H2O + Acetyl-CoA + 3-Methyl-2-oxobutanoate → CoA + H+ + 2-Isopropylmalate  (cytosol)
   Genes: aseg:NCTC10977_00766

11. (2R,3S)-3-isopropylmalate:NAD+ oxidoreductase, EC 1.1.1.85
   NAD + 3-Isopropylmalate ⇌ 2-isopropyl-3-oxosuccinate + NADH + H+  (cytosol)
   Genes: hpr:PARA_09750

12. (S)-2-acetolactate pyruvate-lyase (carboxylating), EC 2.2.1.6, 4.1.3.18
   2 Pyruvate + H+ → CO2 + (2S)-2-hydroxy-2-methyl-3-oxobutanoate  (cytosol)
   Genes: aseg:NCTC10977_01516 or aaz:ADJ80_01385 or aaz:ADJ80_08545 or aaz:ADJ80_01390

13. (R)-2,3-Dihydroxy-3-methylbutanoate:NADP+ oxidoreductase (isomerizing), EC 1.1.1.86
   NADPH + H+ + (2S)-2-hydroxy-2-methyl-3-oxobutanoate ⇌ NADP + (2R)-2,3-dihydroxy-3-methylbutanoate  (cytosol)
   Genes: aaz:ADJ80_04200

14. (R)-2,3-Dihydroxy-3-methylbutanoate hydro-lyase, EC 4.2.1.9
   (2R)-2,3-dihydroxy-3-methylbutanoate → H2O + 3-Methyl-2-oxobutanoate  (cytosol)
   Genes: hpr:PARA_05710

15. (S)-2-Acetolactate methylmutase, EC 1.1.1.86, 5.4.99.3
   (2S)-2-hydroxy-2-methyl-3-oxobutanoate ⇌ 2-Oxo-3-hydroxyisovalerate  (cytosol)
   Genes: aaz:ADJ80_04200

16. (R)-2,3-Dihydroxy-3-methylbutanoate:NADP+ oxidoreductase, EC 1.1.1.86
   NADP + 2,3-Dihydroxy-isovalerate ⇌ NADPH + H+ + 2-Oxo-3-hydroxyisovalerate  (cytosol)
   Genes: aaz:ADJ80_04200

17. Dihydroxy-Acid Dehydratase, EC 4.2.1.9
   2,3-Dihydroxy-3-methylvalerate → H2O + 3MOP  (cytosol)
   Genes: hpr:PARA_05710

Genes: aap:NT05HA_1566, aap:NT05HA_1567, aap:NT05HA_2365, lhk:LHK_02491, hpr:PARA_09750, aseg:NCTC10977_01516, aaz:ADJ80_01385, aaz:ADJ80_08545, aaz:ADJ80_01390, aseg:NCTC10977_00766, hpr:PARA_05710, aaz:ADJ80_04200